Proline degradation in Luteithermobacter gelatinilyticus MEBiC09520

Genome GCF_005849285.1 (Alphaproteobacteria); 2 of 2 orthologous groups present.

- AdhE, Succinate-semialdehyde dehydrogenase (COG1012; EC 1.2.1.16): FE788_RS00950 (WP_138378880.1, 478 aa), FE788_RS01210 (WP_246057954.1, 493 aa), FE788_RS01870 (WP_138379042.1, 498 aa), FE788_RS03055 (WP_138379256.1, 502 aa), FE788_RS04070 (WP_138379441.1, 505 aa), FE788_RS04720 (WP_210414136.1, 494 aa), FE788_RS05790 (WP_138379751.1, 559 aa), FE788_RS09250 (WP_138380368.1, 480 aa), FE788_RS09320 (WP_138380381.1, 484 aa), FE788_RS09330 (WP_210413861.1, 474 aa), FE788_RS09370 (WP_138380389.1, 485 aa), FE788_RS09950 (WP_138380495.1, 555 aa), FE788_RS10300 (WP_138380560.1, 496 aa), FE788_RS11075 (WP_210413932.1, 496 aa), FE788_RS11085 (WP_138380696.1, 505 aa), FE788_RS13270 (WP_210414001.1, 502 aa), FE788_RS13515 (WP_138381137.1, 506 aa), FE788_RS13785 (WP_138381183.1, 484 aa)
  (1) succinate semialdehyde + NADP(+) + H2O = succinate + NADPH + 2 H(+). (2) succinate semialdehyde + NAD(+) + H2O = succinate + NADH + 2 H(+)
- PutA, Proline dehydrogenase (COG0506; EC 1.5.5.2): FE788_RS01835 (WP_210414090.1, 1065 aa)
  L-proline + a quinone = (S)-1-pyrroline-5-carboxylate + a quinol + H(+)
